# Charcot-Marie-tooth disease axonal type 2HH

Organism: Mus musculus
Source: Rat Genome Database disease ontology annotations
Evidence codes: ISO sequence orthology

A Charcot-Marie-Tooth disease type 2 characterized by onset of vocal cord weakness resulting in stridor in infancy or early childhood that has material basis in heterozygous mutation in the JAG1 gene on chromosome 20p12.

Genes annotated directly (1):
- Jag1 (jagged 1): ISO from OMIM; ISO from ClinVar PMID:10220506

Identifier: DOID:0070837
Synonyms: Charcot-Marie-Tooth neuropathy type 2HH; CMT2HH
Parent terms: is a Charcot-Marie-Tooth disease type 2; is a autosomal dominant disease
